# Integrated stress response (ISR) signaling pathway - Kinneretia aquatilis
KEGG pathway paqa04156
Organism: Kinneretia aquatilis (Prokaryotes > Bacteria > Betaproteobacteria > Roseateles)
Derived from the reference map by orthology, which does not show that the pathway is active here.
Class: Cellular Processes > Cell growth and death

Genes
  htpG (K9V56_004840): molecular chaperone HtpG [K04079]
  K9V56_004290: tRNA-Met [K14230]
  K9V56_004295: tRNA-Met [K14230]
  K9V56_017620: tRNA-Met [K14230]
  K9V56_018555: tRNA-Ile [K14230]
  dnaK (K9V56_015345): molecular chaperone DnaK [K04043]
  groL (K9V56_018970): chaperonin GroEL [K04077; EC 5.6.1.7]
  K9V56_011110: gamma-glutamylcyclotransferase [K07232; EC 4.3.2.7]
